Glycerophospholipid metabolism in Kutzneria kofuensis

Class: Membrane lipid metabolism. Proteins placed by automatic annotation (unreviewed entries).

Member: glycerol-3-phosphate dehydrogenase [NAD(P)(+)] (EC 1.1.1.94); glycerol-3-phosphate dehydrogenase (NAD(+)) (EC 1.1.1.8). Genes: gpsA (BJ998_005232, A0A7W9NJ70)
  sn-glycerol 3-phosphate + NAD(+) = dihydroxyacetone phosphate + NADH + H(+) [RHEA:11092]
  sn-glycerol 3-phosphate + NADP(+) = dihydroxyacetone phosphate + NADPH + H(+) [RHEA:11096]
